EMBL GEMs Salinispora arenicola CNS 205: Glycine, serine, alanine, and threonine metabolism
Organism: Salinispora arenicola CNS 205
4 reactions and 4 genes.
The model file names no subsystems; reactions are grouped by the subsystem or pathway that their identifiers have in BiGG, VMH, KEGG or MetaCyc, so a group may be only a fragment of its pathway.

1. Glycine C acetyltransferase  irreversible, EC 2.3.1.37
   L-2-Amino-3-oxobutanoate + CoA -> Acetyl-CoA + Glycine  (cytosol)
   Genes: WP_012183045.1

2. HSDx, EC 1.1.1.3
   L-Homoserine + NAD+ <-> L-Aspartate 4-semialdehyde + H+ + NADH  (cytosol)
   Genes: WP_041165947.1

3. L-allo-Threonine Aldolase, EC 4.1.2.5
   L-Allo-threonine -> Acetaldehyde + Glycine  (cytosol)
   Genes: WP_012182396.1 or WP_012183576.1

4. Threonine aldolase, EC 4.1.2.5
   L-Threonine -> Acetaldehyde + Glycine  (cytosol)
   Genes: WP_012182396.1 or WP_012183576.1

Genes: WP_012183045.1, WP_041165947.1, WP_012182396.1, WP_012183576.1